Pyridoxine 5'-phosphate biosynthesis in Mangrovibacter plantisponsor

Class: Cofactor biosynthesis. Proteins placed by automatic annotation (unreviewed entries).

Sub-pathway: pyridoxine 5'-phosphate from D-erythrose 4-phosphate
Step 1 of 5: erythrose-4-phosphate dehydrogenase (EC 1.2.1.72). Genes: epd (DES37_101399, A0A317Q871)
  D-erythrose 4-phosphate + NAD(+) + H2O = 4-phospho-D-erythronate + NADH + 2 H(+) [RHEA:12056]
Step 2 of 5: 4-phosphoerythronate dehydrogenase (EC 1.1.1.290). Genes: pdxB (DES37_105209, A0A317Q298)
  4-phospho-D-erythronate + NAD(+) = (R)-3-hydroxy-2-oxo-4-phosphooxybutanoate + NADH + H(+) [RHEA:18829]
Step 3 of 5: phosphoserine transaminase (EC 2.6.1.52). Genes: serC (DES37_102398, A0A317Q6H4)
  O-phospho-L-serine + 2-oxoglutarate = 3-phosphooxypyruvate + L-glutamate [RHEA:14329]
  4-(phosphooxy)-L-threonine + 2-oxoglutarate = (R)-3-hydroxy-2-oxo-4-phosphooxybutanoate + L-glutamate [RHEA:16573]
Step 3 of 5: phosphoserine transaminase (EC 2.6.1.52). Genes: serC (DES37_104296, A0A317Q453)
  4-(phosphooxy)-L-threonine + 2-oxoglutarate = (R)-3-hydroxy-2-oxo-4-phosphooxybutanoate + L-glutamate [RHEA:16573]
  O-phospho-L-serine + 2-oxoglutarate = 3-phosphooxypyruvate + L-glutamate [RHEA:14329]
Step 4 of 5: 4-hydroxythreonine-4-phosphate dehydrogenase (EC 1.1.1.262). Genes: pdxA (DES37_106141, A0A317Q1N0)
  4-(phosphooxy)-L-threonine + NAD(+) = 3-amino-2-oxopropyl phosphate + CO2 + NADH [RHEA:32275]
Step 5 of 5: pyridoxine 5'-phosphate synthase (EC 2.6.99.2). Genes: pdxJ (DES37_10523, A0A317Q0G1)
  3-amino-2-oxopropyl phosphate + 1-deoxy-D-xylulose 5-phosphate = pyridoxine 5'-phosphate + phosphate + 2 H2O + H(+) [RHEA:15265]
